Pathway: beta-Lactam resistance - Corynebacterium humireducens
KEGG pathway chm01501
Organism: Corynebacterium humireducens (Prokaryotes > Bacteria > Actinomycetota > Corynebacterium)
Projected from a reference pathway through KEGG orthologs, so not all of it need apply to this organism.
Class: Human Diseases > Drug resistance: antimicrobial

The beta-lactam antibiotics are the most widely used group of antibiotics, which exert their effect by interfering with the structural crosslinking of peptidoglycans in bacterial cell walls. Over the past decades, a rapid increase in the number of beta-lactam-resistant clinical isolates is observed. Bacterial resistance to beta-lactam antibiotics can be achieved by any of the following strategies: producing inactivating enzymes called beta-lactamases, altering the beta-lactam targets of penicillin-binding proteins (PBPs), reducing transport of beta-lactams into the periplasmic space via changes in porins, and using the mechanisms for exclusion of beta-lactams by way of efflux pumps. Resistance may result from intrinsic properties of organisms, through gene mutations, and through plasmid- and transposon-specified genes.

Interactions and regulation (reference wiring, genes placed by orthology):
- Key: -> activation, -| inhibition, => induced expression, =| repressed expression, --- binding, -+- dissociation, ..> indirect effect, -/- lost interaction, ... state change.
- beta-Lactam antibiotics -| B842_08760 [ftsI]
- beta-Lactam antibiotics -> B842_04860 [oppA] group (B842_04860 [oppA], B842_04865 [oppB], B842_04870 [oppC], B842_04875 [oppF]) (indirect effect)
- B842_04860 [oppA] group -> B842_11915 [nagZ] (indirect effect)

Genes:
- B842_11915: hypothetical protein [K01207; EC 3.2.1.52]
- B842_04860: peptide ABC transporter peptide-binding protein [K15580]
- B842_04865: ABC-type peptide transport system, permease component [K15581]
- B842_04870: putative peptide transport system membrane protein [K15582]
- B842_04875: putative peptide ABC transport system ATP-binding protein [K10823]
- B842_08760: penicillin-binding protein [K03587; EC 3.4.16.4]
